Organism: Trypanosoma cruzi marinkellei. Proteins placed by automatic annotation (unreviewed entries).

Other members. Genes: MOQ_004935 (K2M866), MOQ_001947 (K2MRA0), MOQ_004874 (K2MVZ6), MOQ_008706 (K2MZ04), MOQ_003692 (K2N3E2), MOQ_008907 (K2NEB3), MOQ_000382 (K2NNJ7), MOQ_005203 (K2NQ10)

Pathway: glycosylphosphatidylinositol-anchor biosynthesis (glycolipid biosynthesis) in Trypanosoma cruzi marinkellei.
